A KEGG organism pathway
Organism: Pseudomonas fortuita (Prokaryotes > Bacteria > other Gammaproteobacteria > Pseudomonas)
Derived from the reference map by orthology, which does not show that the pathway is active here.

## Reaction sequence 1
Step 1: UDP-glucose => UDP-glucuronate. UDP-glucose + H2O + 2 NAD+ <=> UDP-glucuronate + 2 NADH + 2 H+ (R00286, EC 1.1.1.22). Catalysed by UDPglucose 6-dehydrogenase: OZ911_13325.
Step 2: UDP-glucuronate <=> UDP-D-galacturonate (R01385, EC 5.1.3.6). Catalysed by UDP-glucuronate 4-epimerase: OZ911_13320.

## Further reactions
  D-Glucuronolactone <=> D-Glucarate. D-Glucuronolactone + NAD+ + 2 H2O <=> D-Glucarate + NADH + H+ (R02957, EC 1.2.1.3). Catalysed by aldehyde dehydrogenase (NAD+): OZ911_17030.
  D-Glucarate <=> 5-Dehydro-4-deoxy-D-glucarate. D-Glucarate <=> 5-Dehydro-4-deoxy-D-glucarate + H2O (R02752, EC 4.2.1.40). Catalysed by glucarate dehydratase: gudD (OZ911_25420).
  5-Dehydro-4-deoxy-D-glucarate <=> 2,5-Dioxopentanoate. 5-Dehydro-4-deoxy-D-glucarate <=> 2,5-Dioxopentanoate + H2O + CO2 (R02279, EC 4.2.1.41). Catalysed by 5-dehydro-4-deoxyglucarate dehydratase: kdgD (OZ911_16170).
  2,5-Dioxopentanoate <=> 2-Oxoglutarate. 2,5-Dioxopentanoate + NADP+ + H2O <=> 2-Oxoglutarate + NADPH + H+ (R00264, EC 1.2.1.26, 1.2.1.3). Catalysed by aldehyde dehydrogenase (NAD+): OZ911_17030; 2,5-dioxopentanoate dehydrogenase: OZ911_10840, OZ911_16185, OZ911_21810.
  D-Glucarate <=> 2-Dehydro-3-deoxy-D-glucarate. D-Glucarate <=> 2-Dehydro-3-deoxy-D-glucarate + H2O (R08056, EC 4.2.1.40). Catalysed by glucarate dehydratase: gudD.
  D-Galacturonate => D-Galactaro-1,5-lactone. D-Galacturonate + NAD+ <=> D-Galactaro-1,5-lactone + NADH + H+ (R10841, EC 1.1.1.203). Catalysed by uronate dehydrogenase: OZ911_17185, OZ911_19000, OZ911_22285.
  D-Galactarate <=> 5-Dehydro-4-deoxy-D-glucarate. D-Galactarate <=> 5-Dehydro-4-deoxy-D-glucarate + H2O (R05608, EC 4.2.1.42). Catalysed by galactarate dehydratase: garD (OZ911_16180).

The pathway described above: Ascorbate and aldarate metabolism - Pseudomonas fortuita
KEGG pathway pfou00053
Class: Metabolism > Carbohydrate metabolism

## Modules complete in this genome
  UDP-GlcA/GalA biosynthesis, UDP-Glc => UDP-GlcA => UDP-GalA (M00999)
